Organism: Hordeum vulgare
Source: MapMan bin assignment (PLAZA 5.0)

Genes assigned to this bin (2):
- Horvu_MOREX_7H01G401300
- Horvu_MOREX_5H01G568200

MapMan bin: Cell cycle organisation > mitosis and meiosis > meiotic recombination > meiotic double strand break initiation > meiotic topoisomerase-VI complex > component a/SPO11
Identifier: 13.3.5.2.1.1
Parent bin: Cell cycle organisation > mitosis and meiosis > meiotic recombination > meiotic double strand break initiation > meiotic topoisomerase-VI complex
